Fatty Acid Degradation in unclassified Oscillospiraceae (metagenomic species pangenome msp_0822)
Subsystem of Gut microbiome atlas model msp_0822, a genome-scale metabolic model of unclassified Oscillospiraceae (metagenomic species pangenome msp_0822). It holds 6 reactions.
The model file names no subsystems; reactions are grouped by the subsystem or pathway that their identifiers have in BiGG, VMH, KEGG or MetaCyc, so a group may be only a fragment of its pathway.

1. Acetyl-CoA:acetyl-CoA C-acetyltransferase (rxn00178), EC 2.3.1.16, 2.3.1.9
   CoA + Acetoacetyl-CoA → 2 Acetyl-CoA  (cytosol)

2. (S)-3-Hydroxybutanoyl-CoA hydro-lyase (rxn02167), EC 4.2.1.17
   (S)-3-Hydroxybutyryl-CoA ⇌ H2O + Crotonyl-CoA  (cytosol)

3. Butanoyl-CoA:oxygen 2-oxidoreductase (rxn00872), EC 1.3.3.6, 1.3.99.2, 1.3.99.3, 1.3.99.-
   Crotonyl-CoA + FADH2 → FAD + Butyryl-CoA  (cytosol)

4. Hexanoyl-CoA:(acceptor) 2,3-oxidoreductase (rxn03251), EC 1.3.3.6, 1.3.99.2, 1.3.99.3, 1.3.99.13, 1.3.99.-
   FADH2 + (2E)-Hexenoyl-CoA → FAD + Hexanoyl-CoA  (cytosol)

5. primary_alcohol:NAD+ oxidoreductase (rxn05871), EC 1.1.1.1, 1.1.1.71
   NADH + H+ + RCHO → NAD + 1-Alcohol  (cytosol)

6. Rubredoxin:NAD+ oxidoreductase (rxn06071), EC 1.18.1.1, 1.18.1.4
   NAD + Reduced rubredoxin ⇌ NADH + H+ + Oxidized rubredoxin  (cytosol)